# Nicotinate and nicotinamide metabolism - Euwallacea fornicatus (polyphagous shot-hole borer)
KEGG pathway efor00760
Organism: Euwallacea fornicatus (polyphagous shot-hole borer) (Eukaryotes > Animals > Insects > Coleoptera)
Projected from a reference pathway through KEGG orthologs, so not all of it need apply to this organism.
Only part of this genome's gene assignments is listed here.
Class: Metabolism > Metabolism of cofactors and vitamins

## Reactions
Nicotinate D-ribonucleotide <=> Deamino-NAD+. ATP + Nicotinate D-ribonucleotide <=> Diphosphate + Deamino-NAD+ (R03005, EC 2.7.7.1, 2.7.7.18). Catalysed by nicotinamide mononucleotide adenylyltransferase: Nmnat (136349559).
Deamino-NAD+ => NAD+. ATP + Deamino-NAD+ + L-Glutamine + H2O <=> AMP + Diphosphate + NAD+ + L-Glutamate (R00257, EC 6.3.5.1). Catalysed by NAD+ synthase (glutamine-hydrolysing): Nadsyn (136347875).
Nicotinate D-ribonucleotide <=> Nicotinate. Nicotinate D-ribonucleotide + Diphosphate + ADP + Orthophosphate <=> Nicotinate + 5-Phospho-alpha-D-ribose 1-diphosphate + ATP + H2O + H+ (R01724, EC 6.3.4.21). Catalysed by nicotinate phosphoribosyltransferase: 136350298.
Nicotinate D-ribonucleotide => Nicotinate D-ribonucleoside. Nicotinate D-ribonucleotide + H2O <=> Nicotinate D-ribonucleoside + Orthophosphate (R03346, EC 3.1.3.5). Catalysed by 5'-nucleotidase: 136341504, Nt5b (136345917); 5'-nucleotidase: 136347284.
Nicotinate D-ribonucleoside => Nicotinate D-ribonucleotide. Nicotinate D-ribonucleotide + ADP <=> Nicotinate D-ribonucleoside + ATP (R03347, EC 2.7.1.173). Catalysed by nicotinamide/nicotinate riboside kinase: 136339082.
NAD+ => Nicotinamide. NAD+ + H2O <=> Nicotinamide + ADP-ribose (R00102, EC 3.2.2.6). Catalysed by NAD(+) hydrolase SARM1: Sarm (136346887).
Nicotinamide D-ribonucleotide <=> NAD+. ATP + Nicotinamide D-ribonucleotide <=> Diphosphate + NAD+ (R00137, EC 2.7.7.1, 2.7.7.18). Catalysed by nicotinamide mononucleotide adenylyltransferase: Nmnat.
NAD+ => NADP+. ATP + NAD+ <=> ADP + NADP+ (R00104, EC 2.7.1.23). Catalysed by NAD+ kinase: 136338992, Nadk2 (136341721).
NAD+ => Nicotinamide. NAD+ + Histone N6-acetyl-L-lysine + H2O <=> Nicotinamide + Histone-L-lysine + O-Acetyl-ADP-ribose + H+ (R10633, EC 2.3.1.286). Catalysed by NAD-dependent protein deacetylase sirtuin 1: Sirt1 (136344681); NAD-dependent protein deacetylase sirtuin 2: Sirt2 (136344161); NAD-dependent protein deacetylase/lipoamidase sirtuin 4: Sirt4 (136347491); NAD-dependent protein deacetylase sirtuin 5: 136350687; NAD-dependent protein deacetylase sirtuin 6: Sirt6 (136341741); NAD-dependent protein deacetylase sirtuin 7: Sirt7 (136348303).
NAD+ => Nicotinamide. NAD+ + Protein N6-acetyl-L-lysine + H2O <=> Nicotinamide + Protein lysine + O-Acetyl-ADP-ribose + H+ (R10634, EC 2.3.1.286). Catalysed by NAD-dependent protein deacetylase sirtuin 1: Sirt1; NAD-dependent protein deacetylase sirtuin 2: Sirt2; NAD-dependent protein deacetylase/lipoamidase sirtuin 4: Sirt4; NAD-dependent protein deacetylase sirtuin 5: 136350687; NAD-dependent protein deacetylase sirtuin 6: Sirt6; NAD-dependent protein deacetylase sirtuin 7: Sirt7.
NAD+ <=> NADP+. NADPH + NAD+ + H+ <=> NADP+ + NADH + H+ (R13176, EC 7.1.1.1). Catalysed by proton-translocating NAD(P)+ transhydrogenase: 136349648.
Nicotinamide D-ribonucleotide => Nicotinamide-beta-riboside. Nicotinamide D-ribonucleotide + H2O <=> Nicotinamide-beta-riboside + Orthophosphate (R02323, EC 3.1.3.5). Catalysed by 5'-nucleotidase: 136341504, Nt5b; 5'-nucleotidase: 136347284.
Nicotinamide-beta-riboside => Nicotinamide D-ribonucleotide. ATP + Nicotinamide-beta-riboside <=> ADP + Nicotinamide D-ribonucleotide (R02324, EC 2.7.1.22). Catalysed by nicotinamide/nicotinate riboside kinase: 136339082.
